CTP biosynthesis via salvage pathway in Kazachstania africana CBS 2517

Class: Pyrimidine metabolism. Proteins placed by automatic annotation (unreviewed entries).

Sub-pathway: CTP from cytidine
Step 1 of 3: uridine/cytidine kinase (EC 2.7.1.48). Genes: KAFR0F00860 (KAFR_0F00860, H2AWD3)
  uridine + ATP = UMP + ADP + H(+) [RHEA:16825]
  cytidine + ATP = CMP + ADP + H(+) [RHEA:24674]
